A pathway in Danio rerio.

Interactions (the order is not curated; it follows the arrows of the diagram):
1. Cibacron blue inhibits cryl1 (PMID 15809331)
2. Malonate inhibits cryl1 (PMID 15809331)
3. L-gulonate is converted to 3-dehydro-L-gulonate (catalysed by cryl1; Rhea 12889; PMID 15809331)

Also drawn, without a connecting line: NADH; NAD+

Genes and proteins (1): cryl1

Metabolites: NAD+ (CHEBI:15846), Cibacron blue (PubChem-compound 172469), 3-dehydro-L-gulonate (ChEBI 57655), Malonate (CHEBI:38083), NADH (CHEBI:16908), L-gulonate (ChEBI 13115)

Pathway name: 13q12 or CRYL1 copy number variation
Organism: Danio rerio. WikiPathways WP5405.
This pathway was inferred from Homo sapiens pathway WP5405.gpml (WP5405_r140819) with a 100.0% conversion rate.
Classified as: disease pathway; chromosomal deletion syndrome; disease of mental health; chromosomal duplication syndrome

Deletion or duplication of the CRYL1 gene located at chromosome 13q12 (chr13:20977806-21100012 (GRCh37)) is a risk factor for psychiatric disorders (Kirov et al. 2014).

References:
- Ishikura S et al. (2005) Structural and functional characterization of rabbit and human L-gulonate 3-dehydrogenase. J Biochem. PMID 15809331